CTP biosynthesis via de novo pathway in Corynebacterium flavescens

Class: Pyrimidine metabolism. Proteins placed by automatic annotation (unreviewed entries).

Sub-pathway: UDP from UMP (UMPK route)
Step 1 of 1: UMP kinase (EC 2.7.4.22). Genes: pyrH (CFLV_07740, A0A1L7CMP5)
  UMP + ATP = UDP + ADP [RHEA:24400]

Sub-pathway: CTP from UDP
Step 2 of 2: CTP synthase (glutamine hydrolyzing) (EC 6.3.4.2). Genes: pyrG (CFLV_08930, A0A1L7CN69)
  UTP + L-glutamine + ATP + H2O = CTP + L-glutamate + ADP + phosphate + 2 H(+) [RHEA:26426]
  L-glutamine + H2O = L-glutamate + NH4(+) [RHEA:15889]
  UTP + NH4(+) + ATP = CTP + ADP + phosphate + 2 H(+) [RHEA:16597]
